DNA replication - Psychroflexus sp. ALD_RP9
KEGG pathway psyd03030
Organism: Psychroflexus sp. ALD_RP9 (Prokaryotes > Bacteria > Bacteroidota > Psychroflexus)
Genes are placed on KEGG's reference pathway by orthology. The organism may not use every step.
Only part of this genome's gene assignments is listed here.
Class: Genetic Information Processing > Replication and repair

[Genes]
ligA (IMZ30_01600): NAD-dependent DNA ligase LigA [K01972; EC 6.5.1.2]
dnaB (IMZ30_08335): replicative DNA helicase [K02314; EC 5.6.2.3]
IMZ30_08540: DNA primase [K02316; EC 2.7.7.101]
polA (IMZ30_03830): DNA polymerase I [K02335; EC 2.7.7.7]
dnaE (IMZ30_03760): DNA polymerase III subunit alpha [K02337; EC 2.7.7.7]
dnaN (IMZ30_10985): DNA polymerase III subunit beta [K02338; EC 2.7.7.7]
holA (IMZ30_09690): DNA polymerase III subunit delta [K02340; EC 2.7.7.7]
IMZ30_05315: DNA polymerase III subunit delta' [K02341; EC 2.7.7.7]
IMZ30_08370: 3'-5' exonuclease [K02342; EC 2.7.7.7]
IMZ30_10160: GIY-YIG nuclease family protein [K02342; EC 2.7.7.7]
IMZ30_08920: DNA polymerase III subunit gamma/tau [K02343; EC 2.7.7.7]
ssb (IMZ30_05695): single-strand DNA-binding protein [K03111]
ssb (IMZ30_05930): single-strand DNA-binding protein [K03111]
IMZ30_04580: ribonuclease H family protein [K03469; EC 3.1.26.4]
IMZ30_06060: ribonuclease HII [K03470; EC 3.1.26.4]
